Organism: Jannaschia pohangensis. Proteins placed by automatic annotation (unreviewed entries).

Sub-pathway: 3-deoxy-D-manno-octulosonate from D-ribulose 5-phosphate
Step 2 of 3: 3-deoxy-8-phosphooctulonate synthase (EC 2.5.1.55). Genes: kdsA (SAMN04488095_3505, A0A1I3TVK5)
  D-arabinose 5-phosphate + phosphoenolpyruvate + H2O = 3-deoxy-alpha-D-manno-2-octulosonate-8-phosphate + phosphate [RHEA:14053]

Pathway: 3-deoxy-D-manno-octulosonate biosynthesis (carbohydrate biosynthesis) in Jannaschia pohangensis.
